Carbohydrate metabolism > nucleotide sugar biosynthesis > UDP-N-acetylglucosamine biosynthesis > de novo biosynthesis > glutamine:fructose-6-phosphate amidotransferase
Vaccinium macrocarpon, MapMan bin assignment (PLAZA 5.0)

Identifier: 3.13.9.1.1
Parent bin: Carbohydrate metabolism > nucleotide sugar biosynthesis > UDP-N-acetylglucosamine biosynthesis > de novo biosynthesis

Genes assigned to this bin (1):
- vmacro13696
